A KEGG organism pathway
Organism: Agromyces soli (Prokaryotes > Bacteria > Actinomycetota > Agromyces)
Projected from a reference pathway through KEGG orthologs, so not all of it need apply to this organism.

Reaction sequence 1 (genes listed for only part of it):
(1) Pyruvate => (R)-2-Methylmalate. Reaction R07399. No gene is listed for this step.
(2) (R)-2-Methylmalate <=> 2-Methylmaleate. (R)-2-Methylmalate <=> 2-Methylmaleate + H2O (R03896, EC 4.2.1.35). Catalysed by 3-isopropylmalate/(R)-2-methylmalate dehydratase large subunit: leuC (MTP13_12615); 3-isopropylmalate/(R)-2-methylmalate dehydratase small subunit: leuD (MTP13_12620).
(3) 2-Methylmaleate <=> D-erythro-3-Methylmalate. 2-Methylmaleate + H2O <=> D-erythro-3-Methylmalate (R03898, EC 4.2.1.35). Catalysed by 3-isopropylmalate/(R)-2-methylmalate dehydratase large subunit: leuC; 3-isopropylmalate/(R)-2-methylmalate dehydratase small subunit: leuD.
(4) D-erythro-3-Methylmalate <=> 2-Oxobutanoate. 2-Oxobutanoate + CO2 + NADH + H+ <=> D-erythro-3-Methylmalate + NAD+ (R00994, EC 1.1.1.85). Catalysed by 3-isopropylmalate dehydrogenase: MTP13_12220.

Further reactions:
  Pyruvate => Parapyruvate. Parapyruvate <=> 2 Pyruvate (R00008, EC 4.1.3.17). Catalysed by 4-hydroxy-4-methyl-2-oxoglutarate aldolase: MTP13_04870.
  Pyruvate => (S)-2-Acetolactate. (S)-2-Acetolactate + CO2 <=> 2 Pyruvate (R00226, EC 2.2.1.6). Catalysed by acetolactate synthase I/II/III large subunit: MTP13_12100; acetolactate synthase I/III small subunit: ilvN (MTP13_12105).
  Itaconate <=> Itaconyl-CoA. ATP + Itaconate + CoA <=> ADP + Orthophosphate + Itaconyl-CoA (R02404, EC 6.2.1.5). Catalysed by succinyl-CoA synthetase alpha subunit: sucD (MTP13_09670); succinyl-CoA synthetase beta subunit: sucC (MTP13_09665).

The pathway described above: C5-Branched dibasic acid metabolism - Agromyces soli
KEGG pathway asoi00660
Class: Metabolism > Carbohydrate metabolism
